Phytohormone action > abscisic acid > conjugation and degradation
Helianthus annuus, MapMan bin assignment (PLAZA 5.0)

Identifier: 11.1.3
Parent bin: Phytohormone action > abscisic acid
Child terms with annotated genes: Phytohormone action > abscisic acid > conjugation and degradation > abscisic acid hydroxylase (9)

Phytohormone action > abscisic acid > conjugation and degradation > abscisic acid hydroxylase (9):
- HanXRQChr03g0084691
- HanXRQChr05g0135381
- HanXRQChr05g0150861
- HanXRQChr06g0173201
- HanXRQChr06g0178991
- HanXRQChr07g0197261
- HanXRQChr10g0301901
- HanXRQChr16g0515081
- HanXRQChr17g0537471
